Abscisate biosynthesis in Senna tora

Class: Plant hormone biosynthesis. Proteins placed by automatic annotation (unreviewed entries).

Member: zeaxanthin epoxidase (EC 1.14.15.21). Genes: G2W53_019892 (A0A834TV31)
  all-trans-zeaxanthin + 4 reduced [2Fe-2S]-[ferredoxin] + 2 O2 + 4 H(+) = all-trans-violaxanthin + 4 oxidized [2Fe-2S]-[ferredoxin] + 2 H2O [RHEA:32443]
